Nutrient uptake > nitrogen assimilation > ammonium assimilation > glutamine synthetase activities > plastidial glutamine synthetase (GLN2)
Cardamine hirsuta, MapMan bin assignment (PLAZA 5.0)

Identifier: 25.1.4.1.2
Parent bin: Nutrient uptake > nitrogen assimilation > ammonium assimilation > glutamine synthetase activities

Genes assigned to this bin (1):
- CARHR217810
